Carbohydrate-active enzymes of one genome, by CAZy family (locus or protein name [GenBank protein]).
Glycoside Hydrolases (GH) in 20 proteins; GlycosylTransferases (GT) in 63 proteins; Polysaccharide Lyases (PL) in 1 proteins; Carbohydrate Esterases (CE) in 3 proteins; Carbohydrate-Binding Modules (CBM) in 3 proteins

GH13
  BAR24_04795 [ANQ40832.1]
  BAR24_05195 [ANQ40898.1]
GH20
  BAR24_05800 [ANQ41009.1]
GH23
  BAR24_09735 [ANQ41719.1]
  BAR24_06420 [ANQ43015.1]
  BAR24_01665 [ANQ40281.1]
  BAR24_00890 [ANQ40138.1]
  BAR24_12610 [ANQ42223.1]
GH32
  BAR24_03275 [ANQ40571.1]
GH68
  BAR24_02610 [ANQ40456.1]
GH102
  BAR24_08195 [ANQ41442.1]
GH103
  BAR24_13475 [ANQ42375.1]
GH144
  BAR24_05190 [ANQ40897.1]
GH186
  BAR24_01785 [ANQ40303.1]
GHnc
  BAR24_03530 [ANQ40620.1]
  BAR24_13115 [ANQ42312.1]
GT2
  BAR24_01790 [ANQ40304.1]
  BAR24_15170 [ANQ42666.1]
  BAR24_14615 [ANQ42577.1]
  BAR24_08430 [ANQ41485.1]
  BAR24_01265 [ANQ40204.1]
  BAR24_03560 [ANQ40625.1]
  BAR24_12385 [ANQ42181.1]
  BAR24_14025 [ANQ42474.1]
  BAR24_03970 [ANQ40695.1]
GT2+GT2
  BAR24_01705 [ANQ40289.1]
GT2+GT4
  BAR24_05700 [ANQ40989.1]
  BAR24_01730 [ANQ40294.1]
GT2+GTnc
  BAR24_12315 [ANQ42167.1]
GT4
  BAR24_05725 [ANQ40994.1]
  BAR24_06640 [ANQ41158.1]
  BAR24_02490 [ANQ40433.1]
  BAR24_01720 [ANQ40292.1]
  BAR24_01555 [ANQ40259.1]
  BAR24_05000 [ANQ40863.1]
  BAR24_10310 [ANQ41815.1]
  BAR24_09005 [ANQ41593.1]
  BAR24_05290 [ANQ40916.1]
  BAR24_12695 [ANQ42239.1]
  BAR24_05695 [ANQ40988.1]
  BAR24_04980 [ANQ40859.1]
  BAR24_04985 [ANQ40860.1]
  BAR24_12700 [ANQ42240.1]
  BAR24_08590 [ANQ41513.1]
GT4+GT2
  BAR24_14990 [ANQ42641.1]
  BAR24_04045 [ANQ40710.1]
GT4+GT4
  BAR24_04055 [ANQ42979.1]
GT5
  BAR24_05205 [ANQ40900.1]
GT9
  BAR24_02300 [ANQ40396.1]
  BAR24_08585 [ANQ41512.1]
GT19
  BAR24_15270 [ANQ42685.1]
GT20
  BAR24_04025 [ANQ40706.1]
GT21
  BAR24_05380 [ANQ40933.1]
GT28
  BAR24_14340 [ANQ42528.1]
GT30
  BAR24_08690 [ANQ41532.1]
GT35
  BAR24_11680 [ANQ42056.1]
GT51
  BAR24_04735 [ANQ40822.1]
GT84+GH189+GH94
  BAR24_11675 [ANQ42055.1]
GT107
  BAR24_05010 [ANQ40865.1]
GT112
  BAR24_10740 [ANQ41886.1]
  BAR24_10775 [ANQ41893.1]
  BAR24_02745 [ANQ40480.1]
  BAR24_10770 [ANQ41892.1]
GT119
  BAR24_07840 [ANQ41375.1]
  BAR24_14335 [ANQ42527.1]
GT121
  BAR24_06650 [ANQ41160.1]
GTnc
  BAR24_05490 [ANQ43004.1]
  BAR24_03170 [ANQ40552.1]
  BAR24_03465 [ANQ40608.1]
  BAR24_12935 [ANQ42283.1]
  BAR24_16390 [ANQ42889.1]
  BAR24_05485 [ANQ40949.1]
  BAR24_05295 [ANQ40917.1]
  BAR24_02945 [ANQ40511.1]
PL7
  BAR24_08695 [ANQ41533.1]
CE4
  BAR24_02770 [ANQ40484.1]
CE9
  BAR24_04810 [ANQ40835.1]
CE11
  BAR24_14375 (fragment) [ANQ42535.1]
CBM47
  BAR24_03300 [ANQ40576.1]
CBM48+GH13
  BAR24_05210 [ANQ40901.1]
CBMnc+GH13
  BAR24_05200 [ANQ40899.1]

The entry described above is Gluconobacter oxydans 1.637.